Organism: Solanum tuberosum
Source: MapMan bin assignment (Mercator4 v7, UniTato)

Receptor protein *(NPR3/4) (2):
Soltu.DM.07G014680, Soltu.DM.02G012330

2 (1):
Soltu.DM.07G011890

MapMan bin: Phytohormone action > salicylic acid > perception and signal transduction
Identifier: 10.8.2
Parent bin: Phytohormone action > salicylic acid
Child terms with annotated genes: Phytohormone action > salicylic acid > perception and signal transduction > receptor protein *(NPR3/4) (2); 10 > 8 > 2 > 2 (1)
